Organism: Cylicostephanus goldi. Proteins placed by automatic annotation (unreviewed entries).

Other members. Genes: CGOC_LOCUS8668 (A0A3P7LSI0)

Pathway: protein sumoylation (protein modification) in Cylicostephanus goldi.
